Clusters of the STRING functional association network
Organism: Porphyrobacter sanguineus
Each line gives the genes, then the name.

SHN48272.1 (Heme exporter protein B); ccmA (Heme exporter protein A); kup (KUP system potassium uptake protein); SHN55399.1 (Cytochrome c-type biogenesis protein CcmH); SHN55403.1 (Cytochrome c-type biogenesis protein CcmH); SHN55407.1 (Cytochrome c biogenesis protein CcmG, thiol:disulfide interchange prot); SHN55411.1 (Cytochrome c-type biogenesis protein CcmF); ccmE (Cytochrome c-type biogenesis protein CcmE); SHN55419.1 (Hypothetical protein); ccmC (Heme exporter protein C) -> Cytochrome complex assembly
SHN55403.1 (Cytochrome c-type biogenesis protein CcmH); SHN55407.1 (Cytochrome c biogenesis protein CcmG, thiol:disulfide interchange prot); SHN55411.1 (Cytochrome c-type biogenesis protein CcmF); ccmE (Cytochrome c-type biogenesis protein CcmE); ccmC (Heme exporter protein C) -> Cytochrome c assembly protein, and Cytochrome complex assembly
SHN58972.1 (alpha-L-glutamate ligase-related protein); SHN58980.1 (7 transmembrane helices usually fused to an inactive transglutaminase); SHN58985.1 (Hypothetical protein); SHN64064.1 (Hypothetical protein); SHN64071.1 (Transcriptional regulator) -> Mixed, incl. Ferric-uptake regulator, and Post-translational protein modification
SHN48344.1 (L-asparaginase); SHN49713.1 (Ornithine decarboxylase); SHN53657.1 (Peroxiredoxin); SHN53665.1 (Methyltransferase domain-containing protein); SHN53872.1 (Glutaredoxin 3); SHN53878.1 (Predicted amidohydrolase); SHN53881.1 (Hypothetical protein); SHN61327.1 (Beta-aspartyl-peptidase (threonine type)); SHN61333.1 (Ribosomal protein S18 acetylase RimI); SHN61335.1 (NAD(P)-dependent dehydrogenase, short-chain alcohol dehydrogenase fami); SHN63753.1 (N-carbamoylputrescine amidase); SHN64228.1 (Agmatine deiminase); SHN64241.1 (Glutamate-ammonia-ligase adenylyltransferase); SHN64244.1 (Peroxiredoxin Q/BCP); SHN64249.1 (Uncharacterized conserved protein, contains ferritin-like DUF455 domai); SHN64755.1 (Spermine/spermidine synthase) -> Mixed, incl. Polyamine biosynthetic process, and Cyanoamino acid metabolism
SHN49713.1 (Ornithine decarboxylase); SHN53872.1 (Glutaredoxin 3); SHN53878.1 (Predicted amidohydrolase); SHN53881.1 (Hypothetical protein); SHN63753.1 (N-carbamoylputrescine amidase); SHN64228.1 (Agmatine deiminase); SHN64755.1 (Spermine/spermidine synthase) -> Polyamine biosynthetic process, and Glutaredoxin
SHN53657.1 (Peroxiredoxin); SHN53665.1 (Methyltransferase domain-containing protein); SHN64241.1 (Glutamate-ammonia-ligase adenylyltransferase); SHN64244.1 (Peroxiredoxin Q/BCP); SHN64249.1 (Uncharacterized conserved protein, contains ferritin-like DUF455 domai) -> Alkyl hydroperoxide reductase subunit C/ Thiol specific antioxidant, and Methyltransferase domain
SHN48345.1 (Isoquinoline 1-oxidoreductase, alpha subunit); SHN48346.1 (Isoquinoline 1-oxidoreductase, beta subunit); SHN48347.1 (Hypothetical protein); truA (tRNA pseudouridine38-40 synthase); SHN48352.1 (DNA recombination protein RmuC); SHN48353.1 (RNA methyltransferase, TrmH family); SHN48460.1 (acyl-CoA thioesterase-2); hppA (K(+)-stimulated pyrophosphate-energized sodium pump); thiL (Thiamine-phosphate kinase); nusB (NusB antitermination factor); SHN48474.1 (Hypothetical protein); SHN48538.1 (Uncharacterized conserved protein, DUF983 family); SHN48539.1 (Cytochrome oxidase assembly protein ShyY1); SHN48547.1 (23S rRNA (cytosine1962-C5)-methyltransferase); SHN48552.1 (Hypothetical protein); moaA (Cyclic pyranopterin monophosphate synthase subunit MoaA); SHN48559.1 (Molybdopterin synthase sulfur carrier subunit); SHN48560.1 (Molybdopterin synthase subunit MoaE); thiE (Thiamine-phosphate diphosphorylase); SHN50841.1 (Isoquinoline 1-oxidoreductase, alpha subunit); SHN51243.1 (Proteasome lid subunit RPN8/RPN11, contains Jab1/MPN metalloenzyme (JA); SHN52406.1 (Xanthine dehydrogenase accessory factor); SHN52408.1 (Molybdenum cofactor cytidylyltransferase); SHN52414.1 (Isoquinoline 1-oxidoreductase, beta subunit); SHN52415.1 (Isoquinoline 1-oxidoreductase, alpha subunit); SHN53493.1 (Molybdenum cofactor biosynthesis protein B); SHN53818.1 (Molybdopterin molybdochelatase); moaC (Cyclic pyranopterin monophosphate synthase subunit MoaC); SHN54142.1 (Hypothetical protein); SHN57185.1 (ThiF family protein); SHN58995.1 (Thiamine-phosphate pyrophosphorylase); thiC (Hydroxymethylpyrimidine synthase); SHN61242.1 (Hydroxymethylpyrimidine/phosphomethylpyrimidine kinase); thiG (Thiazole-phosphate synthase); SHN62749.1 (Molybdenum cofactor guanylyltransferase); SHN62760.1 (Quinol monooxygenase YgiN); SHN62765.1 (Conserved hypothetical protein); SHN63709.1 (Isoquinoline 1-oxidoreductase, beta subunit) -> Mixed, incl. Prosthetic group metabolic process, and Thiamine diphosphate metabolic process
SHN48353.1 (RNA methyltransferase, TrmH family); SHN48460.1 (acyl-CoA thioesterase-2); hppA (K(+)-stimulated pyrophosphate-energized sodium pump); thiL (Thiamine-phosphate kinase); nusB (NusB antitermination factor); SHN48474.1 (Hypothetical protein); SHN48538.1 (Uncharacterized conserved protein, DUF983 family); SHN48539.1 (Cytochrome oxidase assembly protein ShyY1); SHN48547.1 (23S rRNA (cytosine1962-C5)-methyltransferase); SHN48552.1 (Hypothetical protein); moaA (Cyclic pyranopterin monophosphate synthase subunit MoaA); SHN48559.1 (Molybdopterin synthase sulfur carrier subunit); SHN48560.1 (Molybdopterin synthase subunit MoaE); thiE (Thiamine-phosphate diphosphorylase); SHN51243.1 (Proteasome lid subunit RPN8/RPN11, contains Jab1/MPN metalloenzyme (JA); SHN53493.1 (Molybdenum cofactor biosynthesis protein B); SHN53818.1 (Molybdopterin molybdochelatase); moaC (Cyclic pyranopterin monophosphate synthase subunit MoaC); SHN54142.1 (Hypothetical protein); SHN57185.1 (ThiF family protein); SHN58995.1 (Thiamine-phosphate pyrophosphorylase); thiC (Hydroxymethylpyrimidine synthase); SHN61242.1 (Hydroxymethylpyrimidine/phosphomethylpyrimidine kinase); thiG (Thiazole-phosphate synthase); SHN62749.1 (Molybdenum cofactor guanylyltransferase); SHN62760.1 (Quinol monooxygenase YgiN); SHN62765.1 (Conserved hypothetical protein) -> Mixed, incl. Prosthetic group metabolic process, and Thiamine diphosphate metabolic process
SHN48353.1 (RNA methyltransferase, TrmH family); SHN48538.1 (Uncharacterized conserved protein, DUF983 family); SHN48539.1 (Cytochrome oxidase assembly protein ShyY1); SHN48547.1 (23S rRNA (cytosine1962-C5)-methyltransferase); SHN48552.1 (Hypothetical protein); moaA (Cyclic pyranopterin monophosphate synthase subunit MoaA); SHN48559.1 (Molybdopterin synthase sulfur carrier subunit); SHN48560.1 (Molybdopterin synthase subunit MoaE); SHN53493.1 (Molybdenum cofactor biosynthesis protein B); SHN53818.1 (Molybdopterin molybdochelatase); moaC (Cyclic pyranopterin monophosphate synthase subunit MoaC) -> Prosthetic group metabolic process, and RNA 2-O ribose methyltransferase substrate binding
moaA (Cyclic pyranopterin monophosphate synthase subunit MoaA); SHN48559.1 (Molybdopterin synthase sulfur carrier subunit); SHN48560.1 (Molybdopterin synthase subunit MoaE); SHN53493.1 (Molybdenum cofactor biosynthesis protein B); SHN53818.1 (Molybdopterin molybdochelatase); moaC (Cyclic pyranopterin monophosphate synthase subunit MoaC) -> Prosthetic group metabolic process
rplU (LSU ribosomal protein L21P); rpmA (LSU ribosomal protein L27P); rpsP (SSU ribosomal protein S16P); rplS (LSU ribosomal protein L19P); rplI (LSU ribosomal protein L9P); rpsR (SSU ribosomal protein S18P); rpsF (SSU ribosomal protein S6P); rpmG (LSU ribosomal protein L33P); rplQ (LSU ribosomal protein L17P); rpmB (LSU ribosomal protein L28P) -> Ribosome
SHN48353.1 (RNA methyltransferase, TrmH family); SHN48538.1 (Uncharacterized conserved protein, DUF983 family); SHN48539.1 (Cytochrome oxidase assembly protein ShyY1); SHN48547.1 (23S rRNA (cytosine1962-C5)-methyltransferase); SHN48552.1 (Hypothetical protein) -> Mixed, incl. RNA 2-O ribose methyltransferase substrate binding, and Glycosyl hydrolase, all-beta
rplU (LSU ribosomal protein L21P); rpmA (LSU ribosomal protein L27P); rpsP (SSU ribosomal protein S16P); rplS (LSU ribosomal protein L19P); rplQ (LSU ribosomal protein L17P) -> Translation protein SH3-like domain superfamily, and Ribosome
SHN48460.1 (acyl-CoA thioesterase-2); hppA (K(+)-stimulated pyrophosphate-energized sodium pump); thiL (Thiamine-phosphate kinase); nusB (NusB antitermination factor); SHN48474.1 (Hypothetical protein); thiE (Thiamine-phosphate diphosphorylase); SHN51243.1 (Proteasome lid subunit RPN8/RPN11, contains Jab1/MPN metalloenzyme (JA); SHN54142.1 (Hypothetical protein); SHN57185.1 (ThiF family protein); SHN58995.1 (Thiamine-phosphate pyrophosphorylase); thiC (Hydroxymethylpyrimidine synthase); SHN61242.1 (Hydroxymethylpyrimidine/phosphomethylpyrimidine kinase); thiG (Thiazole-phosphate synthase) -> Mixed, incl. Thiamine diphosphate metabolic process, and Proteasome
thiE (Thiamine-phosphate diphosphorylase); SHN51243.1 (Proteasome lid subunit RPN8/RPN11, contains Jab1/MPN metalloenzyme (JA); SHN57185.1 (ThiF family protein); SHN58995.1 (Thiamine-phosphate pyrophosphorylase); thiC (Hydroxymethylpyrimidine synthase); SHN61242.1 (Hydroxymethylpyrimidine/phosphomethylpyrimidine kinase); thiG (Thiazole-phosphate synthase) -> Thiamine diphosphate metabolic process, and Proteasome
SHN48460.1 (acyl-CoA thioesterase-2); hppA (K(+)-stimulated pyrophosphate-energized sodium pump); thiL (Thiamine-phosphate kinase); nusB (NusB antitermination factor); SHN48474.1 (Hypothetical protein) -> Mixed, incl. NusB family, and Inorganic diphosphatase activity
SHN48345.1 (Isoquinoline 1-oxidoreductase, alpha subunit); SHN48346.1 (Isoquinoline 1-oxidoreductase, beta subunit); SHN48347.1 (Hypothetical protein); truA (tRNA pseudouridine38-40 synthase); SHN48352.1 (DNA recombination protein RmuC); SHN50841.1 (Isoquinoline 1-oxidoreductase, alpha subunit); SHN52406.1 (Xanthine dehydrogenase accessory factor); SHN52408.1 (Molybdenum cofactor cytidylyltransferase); SHN52414.1 (Isoquinoline 1-oxidoreductase, beta subunit); SHN52415.1 (Isoquinoline 1-oxidoreductase, alpha subunit); SHN63709.1 (Isoquinoline 1-oxidoreductase, beta subunit) -> Mixed, incl. [2Fe-2S]-binding, and Aldehyde oxidase/xanthine dehydrogenase, a/b hammerhead
SHN50841.1 (Isoquinoline 1-oxidoreductase, alpha subunit); SHN52406.1 (Xanthine dehydrogenase accessory factor); SHN52408.1 (Molybdenum cofactor cytidylyltransferase); SHN52414.1 (Isoquinoline 1-oxidoreductase, beta subunit); SHN52415.1 (Isoquinoline 1-oxidoreductase, alpha subunit); SHN63709.1 (Isoquinoline 1-oxidoreductase, beta subunit) -> [2Fe-2S]-binding, and Aldehyde oxidase/xanthine dehydrogenase, a/b hammerhead
SHN51172.1 (Amidase); SHN51367.1 (Chaperone required for the assembly of the F1-ATPase); SHN51372.1 (Hypothetical protein); SHN51379.1 (Phosphoglycolate phosphatase); crcB (Camphor resistance protein CrcB); SHN51402.1 (FKBP-type peptidyl-prolyl cis-trans isomerase); gatC (aspartyl/glutamyl-tRNA(Asn/Gln) amidotransferase subunit C); gatA (aspartyl/glutamyl-tRNA(Asn/Gln) amidotransferase subunit A); SHN51419.1 (Hypothetical protein); gatB (aspartyl/glutamyl-tRNA(Asn/Gln) amidotransferase subunit B); SHN51430.1 (Uncharacterized conserved protein); trmL (tRNA (cytidine/uridine-2'-O-)-methyltransferase); SHN60730.1 (Amidase) -> Mixed, incl. glutaminyl-tRNA synthase (glutamine-hydrolyzing) activity, and Nucleoplasm
SHN51172.1 (Amidase); gatC (aspartyl/glutamyl-tRNA(Asn/Gln) amidotransferase subunit C); gatA (aspartyl/glutamyl-tRNA(Asn/Gln) amidotransferase subunit A); gatB (aspartyl/glutamyl-tRNA(Asn/Gln) amidotransferase subunit B); SHN60730.1 (Amidase) -> glutaminyl-tRNA synthase (glutamine-hydrolyzing) activity
SHN48334.1 (Acetyl esterase/lipase); SHN48595.1 (Succinylglutamic semialdehyde dehydrogenase); SHN52533.1 (Hypothetical protein); astB (Succinylarginine dihydrolase); SHN52539.1 (Arginine succinyltransferase); SHN52544.1 (Glutamate carboxypeptidase); dapF (Diaminopimelate epimerase); SHN55382.1 (Threonylcarbamoyladenosine tRNA methylthiotransferase MtaB); SHN55390.1 (Intracellular septation protein); SHN57123.1 (Hypothetical protein); SHN57129.1 (Glutathione S-transferase); SHN57132.1 (S1/P1 Nuclease); dapE (Succinyldiaminopimelate desuccinylase); SHN57145.1 (Na+/H+-dicarboxylate symporter); SHN58425.1 (Hypothetical protein); rppH (Putative (di)nucleoside polyphosphate hydrolase); SHN58434.1 (Acetyl esterase); SHN58443.1 (Deoxyribodipyrimidine photo-lyase type I); SHN59868.1 (Trypsin); SHN63279.1 (Murein tripeptide amidase MpaA); SHN63287.1 (Hypothetical protein) -> Mixed, incl. Arginine catabolic process, and Lysine metabolic process
SHN48334.1 (Acetyl esterase/lipase); SHN48595.1 (Succinylglutamic semialdehyde dehydrogenase); SHN52533.1 (Hypothetical protein); astB (Succinylarginine dihydrolase); SHN52539.1 (Arginine succinyltransferase); SHN52544.1 (Glutamate carboxypeptidase); dapF (Diaminopimelate epimerase); SHN55382.1 (Threonylcarbamoyladenosine tRNA methylthiotransferase MtaB); SHN55390.1 (Intracellular septation protein); SHN58425.1 (Hypothetical protein); rppH (Putative (di)nucleoside polyphosphate hydrolase); SHN58434.1 (Acetyl esterase); SHN58443.1 (Deoxyribodipyrimidine photo-lyase type I); SHN59868.1 (Trypsin); SHN63279.1 (Murein tripeptide amidase MpaA); SHN63287.1 (Hypothetical protein) -> Mixed, incl. Arginine catabolic process, and Alpha/beta hydrolase fold
SHN48334.1 (Acetyl esterase/lipase); SHN58425.1 (Hypothetical protein); SHN58434.1 (Acetyl esterase); SHN58443.1 (Deoxyribodipyrimidine photo-lyase type I); SHN59868.1 (Trypsin) -> Alpha/beta hydrolase fold, and DNA photolyase activity
SHN48595.1 (Succinylglutamic semialdehyde dehydrogenase); SHN52533.1 (Hypothetical protein); astB (Succinylarginine dihydrolase); SHN52539.1 (Arginine succinyltransferase); SHN52544.1 (Glutamate carboxypeptidase) -> Arginine catabolic process, and ArgE/DapE/ACY1/CPG2/YscS, conserved site
SHN57123.1 (Hypothetical protein); SHN57129.1 (Glutathione S-transferase); SHN57132.1 (S1/P1 Nuclease); dapE (Succinyldiaminopimelate desuccinylase); SHN57145.1 (Na+/H+-dicarboxylate symporter) -> Mixed, incl. ArgE/DapE/ACY1/CPG2/YscS, conserved site, and DNA catabolic process
SHN48320.1 (3-hydroxypropionyl-CoA synthetase); SHN48321.1 (Malonyl-coenzyme A reductase (NADP)); SHN48323.1 (Acyl-CoA dehydrogenase, middle domain); SHN48324.1 (Acyl-CoA dehydrogenase); SHN49362.1 (Nitronate monooxygenase); SHN49980.1 (Enoyl-CoA hydratase); SHN50139.1 ((2S)-methylsuccinyl-CoA dehydrogenase); SHN53506.1 (Electron-transferring-flavoprotein dehydrogenase); SHN53683.1 (acetyl-CoA C-acetyltransferase); SHN53898.1 (Acyl-CoA dehydrogenase, middle domain); SHN54294.1 (Hypothetical protein); SHN54297.1 (Transcriptional regulator, MerR family); SHN54813.1 (Lysophospholipase, alpha-beta hydrolase superfamily); SHN54816.1 (Predicted flavoprotein CzcO associated with the cation diffusion facil); SHN54821.1 (AMP-binding enzyme C-terminal domain-containing protein); SHN54824.1 (Acyl-CoA dehydrogenase); SHN54831.1 (Acyl-CoA dehydrogenase); SHN54832.1 (Hypothetical protein); SHN54838.1 (Acetyl-CoA acetyltransferase); SHN54842.1 (NAD(P)H-dependent flavin oxidoreductase YrpB, nitropropane dioxygenase); SHN54844.1 (DNA-binding transcriptional regulator, FadR family); SHN54850.1 (Cytochrome P450); SHN54855.1 (Ferredoxin, 2Fe-2S); SHN54858.1 (Acyl-CoA dehydrogenase); SHN54863.1 (Acyl-CoA dehydrogenase); SHN56034.1 (Short chain enoyl-CoA hydratase); SHN56400.1 (acetyl-CoA C-acetyltransferase); SHN56404.1 (NAD(P)-dependent dehydrogenase, short-chain alcohol dehydrogenase fami); SHN56412.1 (Enoyl-CoA hydratase); SHN56417.1 (Transcriptional regulator, MarR family); SHN56867.1 (3-hydroxyisobutyrate dehydrogenase); SHN56872.1 (Short chain enoyl-CoA hydratase); SHN56878.1 (enoyl-CoA hydratase); SHN56881.1 (Acyl-CoA dehydrogenase); SHN57430.1 (3-hydroxyacyl-CoA dehydrogenase); SHN57451.1 (acetyl-CoA C-acetyltransferase); SHN57456.1 (Acyl dehydratase); SHN58311.1 (Enoyl-CoA hydratase); SHN58313.1 (2,4-dienoyl-CoA reductase (NADPH2)); SHN58492.1 (fatty-acyl-CoA synthase); SHN58859.1 (acetyl-CoA C-acetyltransferase); SHN59552.1 (NAD(P)-dependent dehydrogenase, short-chain alcohol dehydrogenase fami); SHN59556.1 (Acyl-CoA dehydrogenase); SHN59563.1 (Acyl-CoA dehydrogenase); SHN59566.1 (Glycoside/pentoside/hexuronide:cation symporter, GPH family); SHN59572.1 (Acyl-CoA dehydrogenase); SHN59583.1 (Predicted kinase, aminoglycoside phosphotransferase (APT) family); SHN59828.1 (3-hydroxybutyryl-CoA dehydrogenase); SHN60125.1 (Enoyl-CoA hydratase/carnithine racemase); SHN61498.1 (acetyl-CoA C-acetyltransferase); SHN61502.1 (acetyl-CoA C-acetyltransferase); SHN61507.1 (Short chain enoyl-CoA hydratase); SHN61511.1 (acyl-CoA dehydrogenase); SHN61985.1 (Long-chain acyl-CoA synthetase); SHN62183.1 (Acyl-CoA dehydrogenase); SHN64086.1 (Enoyl-CoA hydratase/isomerase); SHN64556.1 (NADPH:quinone reductase); SHN65205.1 (Electron transfer flavoprotein alpha subunit apoprotein); SHN65211.1 (Electron transfer flavoprotein beta subunit) -> Fatty acid degradation, and Fatty acid metabolic process
SHN48320.1 (3-hydroxypropionyl-CoA synthetase); SHN48321.1 (Malonyl-coenzyme A reductase (NADP)); SHN48323.1 (Acyl-CoA dehydrogenase, middle domain); SHN48324.1 (Acyl-CoA dehydrogenase); SHN49362.1 (Nitronate monooxygenase); SHN49980.1 (Enoyl-CoA hydratase); SHN50139.1 ((2S)-methylsuccinyl-CoA dehydrogenase); SHN53506.1 (Electron-transferring-flavoprotein dehydrogenase); SHN53683.1 (acetyl-CoA C-acetyltransferase); SHN53898.1 (Acyl-CoA dehydrogenase, middle domain); SHN54294.1 (Hypothetical protein); SHN54297.1 (Transcriptional regulator, MerR family); SHN56034.1 (Short chain enoyl-CoA hydratase); SHN56400.1 (acetyl-CoA C-acetyltransferase); SHN56404.1 (NAD(P)-dependent dehydrogenase, short-chain alcohol dehydrogenase fami); SHN56412.1 (Enoyl-CoA hydratase); SHN56417.1 (Transcriptional regulator, MarR family); SHN56867.1 (3-hydroxyisobutyrate dehydrogenase); SHN56872.1 (Short chain enoyl-CoA hydratase); SHN56878.1 (enoyl-CoA hydratase); SHN56881.1 (Acyl-CoA dehydrogenase); SHN57430.1 (3-hydroxyacyl-CoA dehydrogenase); SHN57451.1 (acetyl-CoA C-acetyltransferase); SHN57456.1 (Acyl dehydratase); SHN58311.1 (Enoyl-CoA hydratase); SHN58313.1 (2,4-dienoyl-CoA reductase (NADPH2)); SHN58492.1 (fatty-acyl-CoA synthase); SHN58859.1 (acetyl-CoA C-acetyltransferase); SHN59572.1 (Acyl-CoA dehydrogenase); SHN59583.1 (Predicted kinase, aminoglycoside phosphotransferase (APT) family); SHN59828.1 (3-hydroxybutyryl-CoA dehydrogenase); SHN60125.1 (Enoyl-CoA hydratase/carnithine racemase); SHN61498.1 (acetyl-CoA C-acetyltransferase); SHN61502.1 (acetyl-CoA C-acetyltransferase); SHN61507.1 (Short chain enoyl-CoA hydratase); SHN61511.1 (acyl-CoA dehydrogenase); SHN61985.1 (Long-chain acyl-CoA synthetase); SHN62183.1 (Acyl-CoA dehydrogenase); SHN64086.1 (Enoyl-CoA hydratase/isomerase); SHN64556.1 (NADPH:quinone reductase); SHN65205.1 (Electron transfer flavoprotein alpha subunit apoprotein); SHN65211.1 (Electron transfer flavoprotein beta subunit) -> Fatty acid degradation, and Fatty acid metabolic process
SHN48320.1 (3-hydroxypropionyl-CoA synthetase); SHN48321.1 (Malonyl-coenzyme A reductase (NADP)); SHN48323.1 (Acyl-CoA dehydrogenase, middle domain); SHN48324.1 (Acyl-CoA dehydrogenase); SHN49362.1 (Nitronate monooxygenase); SHN49980.1 (Enoyl-CoA hydratase); SHN50139.1 ((2S)-methylsuccinyl-CoA dehydrogenase); SHN53683.1 (acetyl-CoA C-acetyltransferase); SHN53898.1 (Acyl-CoA dehydrogenase, middle domain); SHN56034.1 (Short chain enoyl-CoA hydratase); SHN56400.1 (acetyl-CoA C-acetyltransferase); SHN56404.1 (NAD(P)-dependent dehydrogenase, short-chain alcohol dehydrogenase fami); SHN56412.1 (Enoyl-CoA hydratase); SHN56417.1 (Transcriptional regulator, MarR family); SHN56867.1 (3-hydroxyisobutyrate dehydrogenase); SHN56872.1 (Short chain enoyl-CoA hydratase); SHN56878.1 (enoyl-CoA hydratase); SHN56881.1 (Acyl-CoA dehydrogenase); SHN57430.1 (3-hydroxyacyl-CoA dehydrogenase); SHN57451.1 (acetyl-CoA C-acetyltransferase); SHN57456.1 (Acyl dehydratase); SHN58311.1 (Enoyl-CoA hydratase); SHN58492.1 (fatty-acyl-CoA synthase); SHN58859.1 (acetyl-CoA C-acetyltransferase); SHN59572.1 (Acyl-CoA dehydrogenase); SHN59583.1 (Predicted kinase, aminoglycoside phosphotransferase (APT) family); SHN59828.1 (3-hydroxybutyryl-CoA dehydrogenase); SHN60125.1 (Enoyl-CoA hydratase/carnithine racemase); SHN61498.1 (acetyl-CoA C-acetyltransferase); SHN61502.1 (acetyl-CoA C-acetyltransferase); SHN61507.1 (Short chain enoyl-CoA hydratase); SHN61511.1 (acyl-CoA dehydrogenase); SHN61985.1 (Long-chain acyl-CoA synthetase); SHN62183.1 (Acyl-CoA dehydrogenase); SHN64086.1 (Enoyl-CoA hydratase/isomerase); SHN64556.1 (NADPH:quinone reductase) -> Fatty acid degradation, and Enoyl-CoA hydratase/isomerase
SHN48320.1 (3-hydroxypropionyl-CoA synthetase); SHN48321.1 (Malonyl-coenzyme A reductase (NADP)); SHN48323.1 (Acyl-CoA dehydrogenase, middle domain); SHN48324.1 (Acyl-CoA dehydrogenase); SHN49362.1 (Nitronate monooxygenase); SHN49980.1 (Enoyl-CoA hydratase); SHN53683.1 (acetyl-CoA C-acetyltransferase); SHN53898.1 (Acyl-CoA dehydrogenase, middle domain); SHN56034.1 (Short chain enoyl-CoA hydratase); SHN56867.1 (3-hydroxyisobutyrate dehydrogenase); SHN56872.1 (Short chain enoyl-CoA hydratase); SHN56878.1 (enoyl-CoA hydratase); SHN56881.1 (Acyl-CoA dehydrogenase); SHN57430.1 (3-hydroxyacyl-CoA dehydrogenase); SHN57451.1 (acetyl-CoA C-acetyltransferase); SHN57456.1 (Acyl dehydratase); SHN58311.1 (Enoyl-CoA hydratase); SHN58859.1 (acetyl-CoA C-acetyltransferase); SHN59572.1 (Acyl-CoA dehydrogenase); SHN59583.1 (Predicted kinase, aminoglycoside phosphotransferase (APT) family); SHN59828.1 (3-hydroxybutyryl-CoA dehydrogenase); SHN60125.1 (Enoyl-CoA hydratase/carnithine racemase); SHN61498.1 (acetyl-CoA C-acetyltransferase); SHN61502.1 (acetyl-CoA C-acetyltransferase); SHN61507.1 (Short chain enoyl-CoA hydratase); SHN61511.1 (acyl-CoA dehydrogenase); SHN64086.1 (Enoyl-CoA hydratase/isomerase); SHN64556.1 (NADPH:quinone reductase) -> Mixed, incl. Enoyl-CoA hydratase/isomerase, and Thiolase-like
SHN49980.1 (Enoyl-CoA hydratase); SHN53683.1 (acetyl-CoA C-acetyltransferase); SHN53898.1 (Acyl-CoA dehydrogenase, middle domain); SHN56034.1 (Short chain enoyl-CoA hydratase); SHN56867.1 (3-hydroxyisobutyrate dehydrogenase); SHN56872.1 (Short chain enoyl-CoA hydratase); SHN56878.1 (enoyl-CoA hydratase); SHN56881.1 (Acyl-CoA dehydrogenase); SHN57430.1 (3-hydroxyacyl-CoA dehydrogenase); SHN57451.1 (acetyl-CoA C-acetyltransferase); SHN58311.1 (Enoyl-CoA hydratase); SHN58859.1 (acetyl-CoA C-acetyltransferase); SHN59828.1 (3-hydroxybutyryl-CoA dehydrogenase); SHN60125.1 (Enoyl-CoA hydratase/carnithine racemase); SHN61498.1 (acetyl-CoA C-acetyltransferase); SHN61502.1 (acetyl-CoA C-acetyltransferase); SHN61507.1 (Short chain enoyl-CoA hydratase); SHN64086.1 (Enoyl-CoA hydratase/isomerase) -> Enoyl-CoA hydratase/isomerase, and Thiolase, N-terminal
SHN49980.1 (Enoyl-CoA hydratase); SHN53683.1 (acetyl-CoA C-acetyltransferase); SHN53898.1 (Acyl-CoA dehydrogenase, middle domain); SHN56034.1 (Short chain enoyl-CoA hydratase); SHN57430.1 (3-hydroxyacyl-CoA dehydrogenase); SHN57451.1 (acetyl-CoA C-acetyltransferase); SHN58311.1 (Enoyl-CoA hydratase); SHN58859.1 (acetyl-CoA C-acetyltransferase); SHN59828.1 (3-hydroxybutyryl-CoA dehydrogenase); SHN61498.1 (acetyl-CoA C-acetyltransferase); SHN61502.1 (acetyl-CoA C-acetyltransferase); SHN61507.1 (Short chain enoyl-CoA hydratase) -> Lysine degradation, and 3-hydroxybutyryl-CoA dehydrogenase activity
SHN49980.1 (Enoyl-CoA hydratase); SHN53683.1 (acetyl-CoA C-acetyltransferase); SHN56034.1 (Short chain enoyl-CoA hydratase); SHN57430.1 (3-hydroxyacyl-CoA dehydrogenase); SHN57451.1 (acetyl-CoA C-acetyltransferase) -> enoyl-CoA hydratase activity, and Thiolase, N-terminal
SHN48320.1 (3-hydroxypropionyl-CoA synthetase); SHN48321.1 (Malonyl-coenzyme A reductase (NADP)); SHN48323.1 (Acyl-CoA dehydrogenase, middle domain); SHN48324.1 (Acyl-CoA dehydrogenase); SHN49362.1 (Nitronate monooxygenase) -> Lipid oxidation, and Acyl-CoA dehydrogenase, C-terminal domain
SHN53506.1 (Electron-transferring-flavoprotein dehydrogenase); SHN54294.1 (Hypothetical protein); SHN54297.1 (Transcriptional regulator, MerR family); SHN58313.1 (2,4-dienoyl-CoA reductase (NADPH2)); SHN65205.1 (Electron transfer flavoprotein alpha subunit apoprotein); SHN65211.1 (Electron transfer flavoprotein beta subunit) -> Mixed, incl. Electron transfer flavoprotein domain, and Lipid oxidation
